Multi-process regulation > phosphatidylinositol and inositol phosphate system > biosynthesis > phosphatidylinositol kinase activities > phosphatidylinositol 4-kinase activities > phosphatidylinositol 4-kinase (PI4K-gamma)
Capsicum annuum, MapMan bin assignment (PLAZA 5.0)

Identifier: 27.5.1.4.2.3
Parent bin: Multi-process regulation > phosphatidylinositol and inositol phosphate system > biosynthesis > phosphatidylinositol kinase activities > phosphatidylinositol 4-kinase activities

Genes assigned to this bin (7):
- CAN.G1415.30
- CAN.G1804.16
- CAN.G611.4
- CAN.G680.10
- CAN.G73.8
- CAN.G959.18
- CAN.G968.4
